Pathway: Pyrimidine metabolism - Anopheles moucheti
KEGG pathway amou00240
Organism: Anopheles moucheti (Eukaryotes > Animals > Insects > Diptera)
The steps and any description are KEGG's general ones. This genome's genes are matched to them by orthology.
Only part of this genome's gene assignments is listed here.
Class: Metabolism > Nucleotide metabolism

Pyrimidine degradation, uracil => beta-alanine, thymine => 3-aminoisobutanoate (module M00046, complete in this genome)
1) Uracil <=> 5,6-Dihydrouracil. 5,6-Dihydrouracil + NADP+ <=> Uracil + NADPH + H+ (R00978, EC 1.3.1.2). Catalysed by dihydropyrimidine dehydrogenase (NADP+): su(r) (128306349).
2) 5,6-Dihydrouracil <=> 3-Ureidopropionate. 5,6-Dihydrouracil + H2O <=> 3-Ureidopropionate (R02269, EC 3.5.2.2). Catalysed by dihydropyrimidinase: CRMP (128296828).
3) 3-Ureidopropionate => beta-Alanine. 3-Ureidopropionate + H2O <=> beta-Alanine + CO2 + Ammonia (R00905, EC 3.5.1.6). Catalysed by beta-ureidopropionase: 128301820.
4) New starting compound: Thymine <=> (R)-5,6-Dihydrothymine. (R)-5,6-Dihydrothymine + NADP+ <=> Thymine + NADPH + H+ (R01415, EC 1.3.1.2). Catalysed by dihydropyrimidine dehydrogenase (NADP+): su(r).
5) (R)-5,6-Dihydrothymine <=> (R)-3-Ureidoisobutyrate. (R)-5,6-Dihydrothymine + H2O <=> (R)-3-Ureidoisobutyrate (R03055, EC 3.5.2.2). Catalysed by dihydropyrimidinase: CRMP.
6) (R)-3-Ureidoisobutyrate => (R)-3-Amino-2-methylpropanoate. (R)-3-Ureidoisobutyrate + H2O <=> (R)-3-Amino-2-methylpropanoate + CO2 + Ammonia (R04666, EC 3.5.1.6). Catalysed by beta-ureidopropionase: 128301820.

Pyrimidine deoxyribonucleotide biosynthesis, UDP => dTTP (module M00938, complete in this genome)
1) UDP => dUDP. dUDP + Thioredoxin disulfide + H2O <=> Thioredoxin + UDP (R02018, EC 1.17.4.1). Catalysed by ribonucleoside-diphosphate reductase subunit M1: RnrL (128301138); ribonucleoside-diphosphate reductase subunit M2: RnrS (128302255).
2) dUDP <=> dUTP. ATP + dUDP <=> ADP + dUTP (R02331, EC 2.7.4.6). Catalysed by nucleoside-diphosphate kinase: awd (128301565), nmdyn-D7 (128304010), nmdyn-D6 (128304577).
3) dUTP => dUMP. dUTP + H2O <=> dUMP + Diphosphate (R02100, EC 3.6.1.23). Catalysed by dUTP diphosphatase: dUTPase (128302323).
4) dUMP => dTMP. dUMP + 5,10-Methylenetetrahydrofolate <=> Dihydrofolate + dTMP (R02101, EC 2.1.1.45). Catalysed by thymidylate synthase: 128299379.
5) dTMP => dTDP. ATP + dTMP <=> ADP + dTDP (R02094, EC 2.7.4.9). Catalysed by dTMP kinase: 128304209.
6) dTDP <=> dTTP. ATP + dTDP <=> ADP + dTTP (R02093, EC 2.7.4.6). Catalysed by nucleoside-diphosphate kinase: awd, nmdyn-D7, nmdyn-D6.

Pyrimidine ribonucleotide biosynthesis, UMP => UDP/UTP,CDP/CTP (module M00052, complete in this genome)
1) UMP <=> UDP. ATP + UMP <=> ADP + UDP (R00158, EC 2.7.4.14). Catalysed by UMP-CMP kinase: Dak1 (128309768).
2) UDP <=> UTP. ATP + UDP <=> ADP + UTP (R00156, EC 2.7.4.6). Catalysed by nucleoside-diphosphate kinase: awd, nmdyn-D7, nmdyn-D6.
3) UTP => CTP. ATP + UTP + Ammonia <=> ADP + Orthophosphate + CTP (R00571, EC 6.3.4.2). Catalysed by CTP synthase: Ctps (128300210). Alternatively: ATP + UTP + L-Glutamine + H2O <=> ADP + Orthophosphate + CTP + L-Glutamate (R00573, EC 6.3.4.2). Catalysed by CTP synthase: Ctps.
4) CTP <=> CDP. ATP + CDP <=> ADP + CTP (R00570, EC 2.7.4.6). Catalysed by nucleoside-diphosphate kinase: awd, nmdyn-D7, nmdyn-D6.

Deoxyribonucleotide biosynthesis, ADP/GDP/CDP/UDP => dATP/dGTP/dCTP/dUTP (module M00053, complete in this genome)
1) ADP => dADP. dADP + Thioredoxin disulfide + H2O <=> Thioredoxin + ADP (R02017, EC 1.17.4.1). Catalysed by ribonucleoside-diphosphate reductase subunit M1: RnrL; ribonucleoside-diphosphate reductase subunit M2: RnrS.
2) dADP => dATP. ATP + dADP <=> ADP + dATP (R01137, EC 2.7.4.6). Catalysed by nucleoside-diphosphate kinase: awd, nmdyn-D7, nmdyn-D6.
3) New starting compound: GDP => dGDP. dGDP + Thioredoxin disulfide + H2O <=> GDP + Thioredoxin (R02019, EC 1.17.4.1). Catalysed by ribonucleoside-diphosphate reductase subunit M1: RnrL; ribonucleoside-diphosphate reductase subunit M2: RnrS.
4) dGDP => dGTP. ATP + dGDP <=> ADP + dGTP (R01857, EC 2.7.4.6). Catalysed by nucleoside-diphosphate kinase: awd, nmdyn-D7, nmdyn-D6.
5) New starting compound: CDP => dCDP. dCDP + Thioredoxin disulfide + H2O <=> Thioredoxin + CDP (R02024, EC 1.17.4.1). Catalysed by ribonucleoside-diphosphate reductase subunit M1: RnrL; ribonucleoside-diphosphate reductase subunit M2: RnrS.
6) dCDP <=> dCTP. ATP + dCDP <=> ADP + dCTP (R02326, EC 2.7.4.6). Catalysed by nucleoside-diphosphate kinase: awd, nmdyn-D7, nmdyn-D6.
7) New starting compound: UDP => dUDP. Reaction R02018 (RnrL, RnrS), as in step 1 of module M00938.
8) dUDP <=> dUTP. Reaction R02331 (awd, nmdyn-D7, nmdyn-D6), as in step 2 of module M00938.

De novo pyrimidine biosynthesis, glutamine (+ PRPP) => UMP (module M00051, partly present)
1) L-Glutamine => Carbamoyl phosphate. 2 ATP + L-Glutamine + HCO3- + H2O <=> 2 ADP + Orthophosphate + L-Glutamate + Carbamoyl phosphate (R00575, EC 6.3.5.5). Catalysed by carbamoyl-phosphate synthase / aspartate carbamoyltransferase / dihydroorotase: rudimentary (128307414).
2) Carbamoyl phosphate => N-Carbamoyl-L-aspartate. Carbamoyl phosphate + L-Aspartate <=> Orthophosphate + N-Carbamoyl-L-aspartate (R01397, EC 2.1.3.2). Catalysed by carbamoyl-phosphate synthase / aspartate carbamoyltransferase / dihydroorotase: rudimentary.
3) N-Carbamoyl-L-aspartate <=> (S)-Dihydroorotate. (S)-Dihydroorotate + H2O <=> N-Carbamoyl-L-aspartate (R01993, EC 3.5.2.3). Catalysed by carbamoyl-phosphate synthase / aspartate carbamoyltransferase / dihydroorotase: rudimentary.
4) (S)-Dihydroorotate <=> Orotate. (S)-Dihydroorotate + Quinone <=> Orotate + Hydroquinone (R01868, EC 1.3.5.2). Catalysed by dihydroorotate dehydrogenase: Dhod (128297544).
5) Orotate + 5-Phospho-alpha-D-ribose 1-diphosphate <=> Orotidine 5'-phosphate. Orotidine 5'-phosphate + Diphosphate <=> Orotate + 5-Phospho-alpha-D-ribose 1-diphosphate (R01870, EC 2.4.2.10). Catalysed by uridine monophosphate synthetase: r-l (128298700).
6) Orotidine 5'-phosphate => UMP. Orotidine 5'-phosphate <=> UMP + CO2 (R00965, EC 4.1.1.23). Catalysed by uridine monophosphate synthetase: r-l.

Further reactions
- UMP => Uridine. UMP + H2O <=> Uridine + Orthophosphate (R00963, EC 3.1.3.5). Catalysed by 5'-nucleotidase: 128300416, Nt5b (128306630); 5'-nucleotidase: 128305990.
- Uridine => UMP. ATP + Uridine <=> ADP + UMP (R00964, EC 2.7.1.48). Catalysed by uridine kinase: l(2)k01209 (128301492), Uck (128309854).
- Uracil <=> Pseudouridine 5'-phosphate. Uracil + D-Ribose 5-phosphate <=> Pseudouridine 5'-phosphate + H2O (R01055, EC 4.2.1.70). Catalysed by pseudouridylate synthase / pseudouridine kinase: 128298323.
- Uridine => UMP. UTP + Uridine <=> UDP + UMP (R00967). Catalysed by uridine kinase: l(2)k01209, Uck.
- Uridine => UMP. GTP + Uridine <=> GDP + UMP (R00968, EC 2.7.1.48). Catalysed by uridine kinase: l(2)k01209, Uck.
- Uridine => UMP. ITP + Uridine <=> IDP + UMP (R00970). Catalysed by uridine kinase: l(2)k01209, Uck.
- Uridine <=> Uracil. Uridine + Orthophosphate <=> Uracil + alpha-D-Ribose 1-phosphate (R01876, EC 2.4.2.3). Catalysed by uridine phosphorylase: 128307426.
- Uridine => UMP. dGTP + Uridine <=> dGDP + UMP (R01880). Catalysed by uridine kinase: l(2)k01209, Uck.
- Uridine => UMP. dTTP + Uridine <=> dTDP + UMP (R02097). Catalysed by uridine kinase: l(2)k01209, Uck.
- Uridine => UMP. dCTP + Uridine <=> dCDP + UMP (R02327). Catalysed by uridine kinase: l(2)k01209, Uck.
- Uridine => UMP. dUTP + Uridine <=> dUDP + UMP (R02332). Catalysed by uridine kinase: l(2)k01209, Uck.
- UDP => UMP. UDP + H2O <=> UMP + Orthophosphate (R00155, EC 3.6.1.6). Catalysed by ectonucleoside triphosphate diphosphohydrolase 5/6: NTPase (128303400); soluble calcium-activated nucleotidase 1: 128299142.
- dUMP => dUDP. ATP + dUMP <=> ADP + dUDP (R02098, EC 2.7.4.9). Catalysed by dTMP kinase: 128304209.
- dUMP => Deoxyuridine. dUMP + H2O <=> Deoxyuridine + Orthophosphate (R02102, EC 3.1.3.5, 3.1.3.89). Catalysed by 5'-nucleotidase: 128300416, Nt5b; 5'-deoxynucleotidase: 128304109; 5'-nucleotidase: 128305990.
- Deoxyuridine => dUMP. ATP + Deoxyuridine <=> ADP + dUMP (R02099, EC 2.7.1.145). Catalysed by deoxynucleoside kinase: 128297035.
- Deoxyuridine <=> Uracil. Deoxyuridine + Orthophosphate <=> Uracil + 2-Deoxy-D-ribose 1-phosphate (R02484, EC 2.4.2.3). Catalysed by uridine phosphorylase: 128307426.
- dTMP => Thymidine. dTMP + H2O <=> Thymidine + Orthophosphate (R01569, EC 3.1.3.5, 3.1.3.89). Catalysed by 5'-nucleotidase: 128300416, Nt5b; 5'-deoxynucleotidase: 128304109; 5'-nucleotidase: 128305990.
- Thymidine => dTMP. ATP + Thymidine <=> ADP + dTMP (R01567, EC 2.7.1.145). Catalysed by deoxynucleoside kinase: 128297035.
- Cytidine => CMP. ATP + Cytidine <=> ADP + CMP (R00513, EC 2.7.1.48). Catalysed by uridine kinase: l(2)k01209, Uck.
- CMP => Cytidine. CMP + H2O <=> Cytidine + Orthophosphate (R00511, EC 3.1.3.5, 3.1.3.91). Catalysed by 5'-nucleotidase: 128300416, Nt5b; 5'-nucleotidase: 128305990; 7-methylguanosine nucleotidase: cN-IIIB (128310876).
- Cytidine => CMP. UTP + Cytidine <=> UDP + CMP (R00516). Catalysed by uridine kinase: l(2)k01209, Uck.
- CMP <=> CDP. ATP + CMP <=> ADP + CDP (R00512, EC 2.7.4.14). Catalysed by UMP-CMP kinase: Dak1.
- dCMP => dUMP. dCMP + H2O <=> dUMP + Ammonia (R01663, EC 3.5.4.12). Catalysed by dCMP deaminase: 128305286.
- dCMP => Deoxycytidine. dCMP + H2O <=> Deoxycytidine + Orthophosphate (R01664, EC 3.1.3.5, 3.1.3.89). Catalysed by 5'-nucleotidase: 128300416, Nt5b; 5'-deoxynucleotidase: 128304109; 5'-nucleotidase: 128305990.
- Deoxycytidine => dCMP. ATP + Deoxycytidine <=> ADP + dCMP (R01666, EC 2.7.1.145). Catalysed by deoxynucleoside kinase: 128297035.
- dCMP <=> dCDP. ATP + dCMP <=> ADP + dCDP (R01665, EC 2.7.4.14). Catalysed by UMP-CMP kinase: Dak1.
- 2'-Deoxy-5-hydroxymethylcytidine-5'-diphosphate => 2'-Deoxy-5-hydroxymethylcytidine-5'-triphosphate. 2'-Deoxy-5-hydroxymethylcytidine-5'-diphosphate + ATP <=> 2'-Deoxy-5-hydroxymethylcytidine-5'-triphosphate + ADP (R00139, EC 2.7.4.6). Catalysed by nucleoside-diphosphate kinase: awd, nmdyn-D7, nmdyn-D6.
- Deoxycytidine => Deoxyuridine. Deoxycytidine + H2O <=> Deoxyuridine + Ammonia (R02485, EC 3.5.4.5). Catalysed by cytidine deaminase: 128303454.
- Cytidine => CMP. GTP + Cytidine <=> GDP + CMP (R00517, EC 2.7.1.48). Catalysed by uridine kinase: l(2)k01209, Uck.
- Cytidine => CMP. dATP + Cytidine <=> dADP + CMP (R01548). Catalysed by uridine kinase: l(2)k01209, Uck.
- Cytidine => Uridine. Cytidine + H2O <=> Uridine + Ammonia (R01878, EC 3.5.4.5). Catalysed by cytidine deaminase: 128303454.
- Cytidine => CMP. dGTP + Cytidine <=> dGDP + CMP (R02091). Catalysed by uridine kinase: l(2)k01209, Uck.
- Cytidine => CMP. dCTP + Cytidine <=> dCDP + CMP (R02371). Catalysed by uridine kinase: l(2)k01209, Uck.
- Cytidine => CMP. dUTP + Cytidine <=> dUDP + CMP (R02372). Catalysed by uridine kinase: l(2)k01209, Uck.
- P1,P4-Bis(5'-uridyl) tetraphosphate => UTP. P1,P4-Bis(5'-uridyl) tetraphosphate + H2O <=> UTP + UMP (R00969, EC 3.6.1.17). Catalysed by bis(5'-nucleosidyl)-tetraphosphatase: Apf (128300554).
- Pseudouridine => Pseudouridine 5'-phosphate. ATP + Pseudouridine <=> ADP + Pseudouridine 5'-phosphate (R03315, EC 2.7.1.83). Catalysed by pseudouridylate synthase / pseudouridine kinase: 128298323.

Modules complete in this genome
- Pyrimidine degradation, uracil => beta-alanine, thymine => 3-aminoisobutanoate (M00046)
- Pyrimidine ribonucleotide biosynthesis, UMP => UDP/UTP,CDP/CTP (M00052)
- Deoxyribonucleotide biosynthesis, ADP/GDP/CDP/UDP => dATP/dGTP/dCTP/dUTP (M00053)
- Pyrimidine deoxyribonucleotide biosynthesis, UDP => dTTP (M00938)
